# Protein modification > glycosylation > N-linked glycosylation > dolichol-phosphate-linked oligosaccharide precursor assembly > beta-1,4-mannosyl-transferase (ALG1)

Organism: Saccharum spontaneum
Source: MapMan bin assignment (PLAZA 5.0)

Genes assigned to this bin (3):
- Sspon.01G0004430-1A
- Sspon.01G0004430-3D
- Sspon.01G0004430-2C

Identifier: 18.1.1.4.3
Parent bin: Protein modification > glycosylation > N-linked glycosylation > dolichol-phosphate-linked oligosaccharide precursor assembly
